L-serine biosynthesis in Corynebacterium hiratae

Class: Amino-acid biosynthesis. Proteins placed by automatic annotation (unreviewed entries).

Sub-pathway: L-serine from 3-phospho-D-glycerate
Step 1 of 3: phosphoglycerate dehydrogenase (EC 1.1.1.95); 2-oxoglutarate reductase (EC 1.1.1.399). Genes: FNY97_07440 (A0A553FW93)
  (2R)-3-phosphoglycerate + NAD(+) = 3-phosphooxypyruvate + NADH + H(+) [RHEA:12641]
  (R)-2-hydroxyglutarate + NAD(+) = 2-oxoglutarate + NADH + H(+) [RHEA:49612]
Step 2 of 3: phosphoserine transaminase (EC 2.6.1.52). Genes: serC (FNY97_06040, A0A553FYF3)
  O-phospho-L-serine + 2-oxoglutarate = 3-phosphooxypyruvate + L-glutamate [RHEA:14329]
  4-(phosphooxy)-L-threonine + 2-oxoglutarate = (R)-3-hydroxy-2-oxo-4-phosphooxybutanoate + L-glutamate [RHEA:16573]
Step 3 of 3: phosphoserine phosphatase (EC 3.1.3.3). Genes: serB (FNY97_10265, A0A553FRI3)
  O-phospho-D-serine + H2O = D-serine + phosphate [RHEA:24873]
  O-phospho-L-serine + H2O = L-serine + phosphate [RHEA:21208]
